Phosphatidylethanolamine biosynthesis in Platysteira castanea

Class: Phospholipid metabolism. Proteins placed by automatic annotation (unreviewed entries).

Other members. Genes: Pcyt2 (DYACAS_R07114, A0A7K5URZ2), Pisd (DYACAS_R13640, A0A7K5VG02)
